L-isoleucine biosynthesis in Sphingobacterium puteale

Class: Amino-acid biosynthesis. Proteins placed by automatic annotation (unreviewed entries).

Sub-pathway: 2-oxobutanoate from L-threonine
Step 1 of 1: threonine ammonia-lyase (EC 4.3.1.19). Genes: ilvA (D7322_01335, A0A420W481)
  L-threonine = 2-oxobutanoate + NH4(+) [RHEA:22108]

Sub-pathway: L-isoleucine from 2-oxobutanoate
Step 1 of 4: acetolactate synthase (EC 2.2.1.6). Genes: ilvB (D7322_01290, A0A420W401), ilvN (D7322_01295, A0A420W440)
  2 pyruvate + H(+) = (2S)-2-acetolactate + CO2 [RHEA:25249]
Step 2 of 4: ketol-acid reductoisomerase (NADP(+)) (EC 1.1.1.86); ketol-acid reductoisomerase [NAD(P)(+)] (EC 1.1.1.383). Genes: ilvC (D7322_01305, A0A420W476)
  (2R)-2,3-dihydroxy-3-methylbutanoate + NADP(+) = (2S)-2-acetolactate + NADPH + H(+) [RHEA:22068]
  (2R,3R)-2,3-dihydroxy-3-methylpentanoate + NADP(+) = (S)-2-ethyl-2-hydroxy-3-oxobutanoate + NADPH + H(+) [RHEA:13493]
Step 3 of 4: dihydroxy-acid dehydratase (EC 4.2.1.9). Genes: ilvD (D7322_13740, A0A420VXV4)
  (2R)-2,3-dihydroxy-3-methylbutanoate = 3-methyl-2-oxobutanoate + H2O [RHEA:24809]
  (2R,3R)-2,3-dihydroxy-3-methylpentanoate = (S)-3-methyl-2-oxopentanoate + H2O [RHEA:27694]
Step 3 of 4: dihydroxy-acid dehydratase (EC 4.2.1.9). Genes: ilvD (D7322_01285, A0A420W448)
  (2R,3R)-2,3-dihydroxy-3-methylpentanoate = (S)-3-methyl-2-oxopentanoate + H2O [RHEA:27694]
  (2R)-2,3-dihydroxy-3-methylbutanoate = 3-methyl-2-oxobutanoate + H2O [RHEA:24809]
Step 4 of 4: branched-chain-amino-acid transaminase (EC 2.6.1.42). Genes: D7322_00505 (A0A420W3L6)
  L-leucine + 2-oxoglutarate = 4-methyl-2-oxopentanoate + L-glutamate [RHEA:18321]
  L-valine + 2-oxoglutarate = 3-methyl-2-oxobutanoate + L-glutamate [RHEA:24813]
  L-isoleucine + 2-oxoglutarate = (S)-3-methyl-2-oxopentanoate + L-glutamate [RHEA:24801]
Step 4 of 4: branched-chain-amino-acid transaminase (EC 2.6.1.42). Genes: ilvE (D7322_01280, A0A420W513)
  L-isoleucine + 2-oxoglutarate = (S)-3-methyl-2-oxopentanoate + L-glutamate [RHEA:24801]
  L-valine + 2-oxoglutarate = 3-methyl-2-oxobutanoate + L-glutamate [RHEA:24813]
  L-leucine + 2-oxoglutarate = 4-methyl-2-oxopentanoate + L-glutamate [RHEA:18321]
